PpGpp biosynthesis in Tepidibacillus decaturensis

Class: Purine metabolism. Proteins placed by automatic annotation (unreviewed entries).

Sub-pathway: ppGpp from GTP
Step 1 of 2: GTP diphosphokinase (EC 2.7.6.5). Genes: U473_03050 (A0A135L2P0)
  GTP + ATP = guanosine 3'-diphosphate 5'-triphosphate + AMP [RHEA:22088]
